One subsystem of EMBL GEMs Photobacterium kishitanii ATCC BAA 1194, a genome-scale metabolic model of Photobacterium kishitanii ATCC BAA 1194: 12 reactions and 7 genes.
The model file names no subsystems; reactions are grouped by the subsystem or pathway that their identifiers have in BiGG, VMH, KEGG or MetaCyc, so a group may be only a fragment of its pathway.

1. Murein D,D-carboxypeptidase (murein5p3p) (periplasm), EC 3.4.16.4
   H2O + Two linked disacharide pentapeptide and tripeptide murein units (uncrosslinked, middle of chain) → D-Alanine + Two linked disacharide tetrapeptide and tripeptide murein units (uncrosslinked, middle of chain)  (periplasm)
   Genes: WP_045043789.1 or WP_045045120.1

2. Murein polymerizing transglycosylase
   2 Undecaprenyl-diphospho-N-acetylmuramoyl-(N-acetylglucosamine)-L-ala-D-glu-meso-2,6-diaminopimeloyl-D-ala-D-ala [cytosol] → 2 H+ [cytosol] + 2 Undecaprenyl diphosphate [cytosol] + Two linked disacharide pentapeptide murein units (uncrosslinked, middle of chain) [periplasm]
   Genes: WP_045044918.1 or WP_045045182.1 or (WP_045044918.1 and WP_080888854.1) or (WP_045045182.1 and WP_080888854.1)

3. Murein crosslinking transpeptidase 1A:(A2pm->D-ala) (periplasm)
   Two linked disacharide pentapeptide murein units (uncrosslinked, middle of chain) → D-Alanine + Two disacharide linked murein units, pentapeptide crosslinked tetrapeptide (A2pm->D-ala) (middle of chain)  (periplasm)
   Genes: WP_045044918.1 or WP_045045182.1 or WP_045045664.1

4. Murein D,D-carboxypeptidase (murein5px4p) (periplasm), EC 3.4.16.4
   H2O + Two disacharide linked murein units, pentapeptide crosslinked tetrapeptide (A2pm->D-ala) (middle of chain) → D-Alanine + Two disacharide linked murein units, tetrapeptide corsslinked tetrapeptide (A2pm->D-ala) (middle of chain)  (periplasm)
   Genes: WP_045043789.1 or WP_045045120.1

5. Murein L,D-carboxypeptidase (murein5px4p) (periplasm), EC 3.4.17.13
   H2O + Two disacharide linked murein units, pentapeptide crosslinked tetrapeptide (A2pm->D-ala) (middle of chain) → D-Alanyl-D-alanine + Two disacharide linked murein units, tripeptide crosslinked tetrapeptide (A2pm->D-ala) (middle of chain)  (periplasm)

6. Murein crosslinking transpeptidase 1B:(A2pm->A2pm) (periplasm)
   Two linked disacharide pentapeptide murein units (uncrosslinked, middle of chain) → D-Alanyl-D-alanine + Two disacharide linked murein units, pentapeptide corsslinked tripeptide (A2pm->A2pm) (middle of chain)  (periplasm)
   Genes: WP_045044918.1 or WP_045045182.1

7. Murein L,D-carboxypeptidase (murein5px3p) (periplasm), EC 3.4.17.13
   H2O + Two disacharide linked murein units, pentapeptide corsslinked tripeptide (A2pm->A2pm) (middle of chain) → D-Alanyl-D-alanine + Two disacharide linked murein units, tripeptide crosslinked tripeptide (A2pm->A2pm) (middle of chain)  (periplasm)

8. Murein D,D-carboxypeptidase (murein5p5p) (periplasm), EC 3.4.16.4
   H2O + Two linked disacharide pentapeptide murein units (uncrosslinked, middle of chain) → D-Alanine + Two linked disacharide pentapeptide and tetrapeptide murein units (uncrosslinked, middle of chain)  (periplasm)
   Genes: WP_045043789.1 or WP_045045120.1

9. Murein D,D-carboxypeptidase (murein5p4p) (periplasm), EC 3.4.16.4
   H2O + Two linked disacharide pentapeptide and tetrapeptide murein units (uncrosslinked, middle of chain) → D-Alanine + Two linked disacharide tetrapeptide murein units (uncrosslinked, middle of chain)  (periplasm)
   Genes: WP_045043789.1 or WP_045045120.1

10. Murein polymerizing transglycosylase 2 (three linked units)
   Undecaprenyl-diphospho-N-acetylmuramoyl-(N-acetylglucosamine)-L-ala-D-glu-meso-2,6-diaminopimeloyl-D-ala-D-ala [cytosol] + Two linked disacharide pentapeptide murein units (uncrosslinked, middle of chain) [periplasm] → H+ [cytosol] + Undecaprenyl diphosphate [cytosol] + Three linked disacharide pentapeptide murein units (uncrosslinked, middle of chain) [periplasm]
   Genes: WP_045044918.1 or WP_045045182.1 or WP_045045661.1 or (WP_045044918.1 and WP_080888854.1) or (WP_045045182.1 and WP_080888854.1)

11. Murein crosslinking transpeptidase 1A:(A2pm->D-ala) (periplasm)
   Three linked disacharide pentapeptide murein units (uncrosslinked, middle of chain) → 2 D-Alanine + Three disacharide linked murein units (pentapeptide crosslinked tetrapeptide (A2pm->D-ala) tetrapeptide corsslinked tetrapeptide (A2pm->D-ala)) (middle of chain)  (periplasm)
   Genes: WP_045044918.1 or WP_045045182.1 or WP_045045664.1

12. Murein D,D-carboxypeptidase (murein5px4px4p) (periplasm), EC 3.4.16.4
   H2O + Three disacharide linked murein units (pentapeptide crosslinked tetrapeptide (A2pm->D-ala) tetrapeptide corsslinked tetrapeptide (A2pm->D-ala)) (middle of chain) → D-Alanine + Three disacharide linked murein units (tetrapeptide crosslinked tetrapeptide (A2pm->D-ala) & tetrapeptide corsslinked tetrapeptide (A2pm->D-ala)) (middle of chain)  (periplasm)
   Genes: WP_045043789.1 or WP_045045120.1

Subsystem: Murein Biosynthesis